Path2Models BMID000000141965: Reactions with no subsystem (part 5 of 5)
Organism: Acidiphilium cryptum (strain JF-5)
731 reactions and 541 genes.

reaction | equation | compartment | EC | gene rule | PMID
MNXR61811_i | a mitochondrial preprotein including a mitochondrial targeting sequence <-> a processed mitochondrial protein + a peptide | intracellular | 3.4.24.64 | MetaCyc_GHET_1814_MONOMER | -
MNXR61767_i | H2O + a 5-oxoprolyl-peptide <-> a peptide + 5-oxo-L-prolinate | intracellular | 3.4.19.3, 3.4.19.6 | MetaCyc_GHET_2324_MONOMER | -
MNXR61747_i | L-proline + a peptide <-> a L-prolyl peptide + H2O | intracellular | 3.4.11.5 | MetaCyc_GHET_1059_MONOMER | -
MNXR61783_i | oligopeptide <-> a peptide | intracellular | 3.4.21.83, 3.4.24.16, 3.4.24.70 | MetaCyc_GHET_2816_MONOMER | -
MNXR61786_i | H2O + a peptide with a leader sequence <-> a leader sequence + a peptide | intracellular | 3.4.21.89 | MetaCyc_GHET_253_MONOMER | -
MNXR61699_i | H2O + peptidoglycan <-> N-acetyl-D-glucosamine + a peptidoglycan with cleaved N-acetyl-glucosamine | intracellular | 3.2.1.17 | MetaCyc_GHET_167_MONOMER or MetaCyc_GHET_2768_MONOMER | -
MNXR62645_i | H2O + beta-D-GlcpNAc-(1->4)-beta-D-GlcpNAc-(1->4)-beta-D-GlcpNAc <-> N-acetyl-D-glucosamine + N,N'-diacetylchitobiose | intracellular | 3.2.1.52 | MetaCyc_GHET_966_MONOMER | -
MNXR63920_i | H(+) + a peptidoglycan dimer (meso-diaminopimelate containing) + Undecaprenyl diphosphate <-> 2 N-acetylmuramoyl-L-alanyl-D-glutamyl-meso-2,6-diaminopimelyl-D-alanyl-D-alanine-diphosphoundecaprenyl-N-acetylglucosamine | intracellular | 2.4.1.129 | MetaCyc_GHET_59_MONOMER or MetaCyc_GHET_504_MONOMER or MetaCyc_GHET_666_MONOMER or MetaCyc_GHET_1712_MONOMER or MetaCyc_GHET_2279_MONOMER | -
MNXR62355_i | H(+) + a peptidoglycan dimer (tetrapeptide) + Undecaprenyl diphosphate <-> 2 N-acetylmuramoyl-L-alanyl-D-isoglutaminyl-N-(β-D-asparaginyl)-L-lysyl-D-alanine-diphosphoundecaprenyl-N-acetylglucosamine | intracellular | 2.4.1.129 | MetaCyc_GHET_59_MONOMER or MetaCyc_GHET_504_MONOMER or MetaCyc_GHET_666_MONOMER or MetaCyc_GHET_1712_MONOMER or MetaCyc_GHET_2279_MONOMER | -
MNXR22557_i | pyruvate + hydroxylamine <-> H2O + pyruvate oxime | intracellular | - | - | -
MNXR63001_i | L-glutamate + N-acetylglutaminylglutamine amide <-> L-glutamine zwitterion + N-acetylglutaminylglutamine | intracellular | - | MetaCyc_GHET_3533_MONOMER or MetaCyc_GHET_1250_MONOMER | -
MNXR37108_i | a tetrahydrofolate-glutamate + ATP + L-glutamate <-> a tetrahydrofolate-glutamate + ADP + phosphate | intracellular | 6.3.2.17 | MetaCyc_GHET_856_MONOMER | -
MNXR2834_i: GTP 7,8-8,9-dihydrolase | H2O + GTP <-> H(+) + formate + 7,8-dihydroneopterin 3'-triphosphate(4-) | intracellular | 3.5.4.16 | MetaCyc_GHET_2709_MONOMER | -
MNXR7342_i: Formyl-L-methionyl peptide amidohydrolase | H2O + formyl-L-methionyl peptide <-> H(+) + formate + methionyl peptide | intracellular | 3.5.1.88 | MetaCyc_GHET_381_MONOMER or MetaCyc_GHET_416_MONOMER | -
MNXR22864_i | H2O + formyl-isoglutamine <-> formate + L-isoglutamine | intracellular | - | - | -
MNXR62080_i | H(+) + ADP + phosphate + (S)-methylmalonyl-CoA <-> ATP + bicarbonate + propanoyl-CoA | intracellular | 6.4.1.3 | MetaCyc_GHET_1537_MONOMER | -
MNXR22800_i | 2 a biotinylated [BCCP monomer] <-> a biotinylated [BCCP dimer] | intracellular | - | - | -
MNXR444_i | H2O + cis-aconitate(3-) <-> D-threo-isocitrate(3-) | intracellular | 4.2.1.3 | MetaCyc_GHET_215_MONOMER | -
RXN-14047 | citrate <-> D-threo-isocitrate(3-) | intracellular | - | MetaCyc_GHET_215_MONOMER | -
MNXR59168_i: S-adenosyl-L-methionine:tRNA 5-methylaminomethyl-2-thiouridine methyltransferase | H(+) + S-adenosyl-L-homocysteine + tRNA containing 5-methylaminomethyl-2-thiouridylate <-> S-adenosyl-L-methionine + a tRNA containing 5-aminomethyl-2-thiouridine | intracellular | 2.1.1.61 | MetaCyc_GHET_1791_MONOMER | -
MNXR24116_i | H(+) + S-adenosyl-L-homocysteine + a [protein]-N5-methyl-L-glutamine <-> S-adenosyl-L-methionine + a [protein]-L-glutamine | intracellular | - | MetaCyc_GHET_1030_MONOMER | -
MNXR19359_i: R02961 | H(+) + DNA-6-Methyl-Amino-Purines + S-adenosyl-L-homocysteine <-> DNA-Adenines + S-adenosyl-L-methionine | intracellular | 2.1.1.72 | MetaCyc_GHET_2468_MONOMER | -
MNXR23725_i | H(+) + S-adenosyl-L-homocysteine + ubiquinol-10 <-> S-adenosyl-L-methionine + 3-demethylubiquinol-10 | intracellular | 2.1.1.64 | - | -
MNXR710_i | H(+) + S-adenosyl-L-homocysteine + menaquinol-8 <-> S-adenosyl-L-methionine + 2-demethylmenaquinol-8 | intracellular | 2.1.1.163 | MetaCyc_GHET_1751_MONOMER | -
MNXR19362_i: S-Adenosyl-L-methionine:unsaturated-phospholipid methyltransferase (cyclizing) | H(+) + S-adenosyl-L-homocysteine + a phospholipid cyclopropane fatty acid <-> a phospholipid olefinic fatty acid + S-adenosyl-L-methionine | intracellular | 2.1.1.79 | MetaCyc_GHET_3515_MONOMER or MetaCyc_GHET_1530_MONOMER or MetaCyc_GHET_1641_MONOMER or MetaCyc_GHET_3197_MONOMER | -
MNXR21792_i | a DsrC protein with an intramolecular disulfide bond <-> a DsrC sulfur carrier protein | intracellular | - | - | -
MNXR21790_i | 3 H2O + [DsrC] persulfide <-> HSO(3)(-) + a DsrC sulfur carrier protein | intracellular | 1.8.99.1 | MetaCyc_GHET_2849_MONOMER | -
MNXR23192_i | H(+) + HSO(3)(-) <-> HSO(3)(-) | intracellular | - | - | -
MNXR21811_i | 3 H2O + [DsrC] persulfide <-> HSO(3)(-) + a DsrC protein with an intramolecular disulfide bond | intracellular | 1.8.99.1 | MetaCyc_GHET_2849_MONOMER | -
MNXR59385_i: 1,2-Diacyl-sn-glycerol acylhydrolase | H2O + 1,2-diacyl-sn-glycerol <-> H(+) + 2-acylglycerol + fatty acid anion | intracellular | 3.1.1.-, 3.1.1.3 | - | -
MNXR63184_i | 2-acylglycerol <-> a monoacylglycerol | intracellular | - | - | -
MNXR30608_i: citrate hydroxymutase | isocitrate(3-) <-> citrate | intracellular | 4.2.1.3 | Acry_0212 | -
MNXR6217_i: 3-isopropylmalate dehydratase | (2S)-2-isopropylmalate(2-) <-> (2R,3S)-3-isopropylmalate(2-) | intracellular | 4.2.1.33 | Acry_2149 or Acry_2148 or MetaCyc_GHET_2186_MONOMER or MetaCyc_GHET_2187_MONOMER | -
MNXR24139_i | an AP(apurinic or apyrimidinic) site created by glycosylic bond cleavage <-> a damaged DNA (purine or pyrimidine) | intracellular | 3.2.2.23 | MetaCyc_GHET_1750_MONOMER | -
MNXR63669_i | limit dextrin <-> a limit dextrin with short branches | intracellular | 2.4.1.25 | MetaCyc_GHET_2992_MONOMER | -
MNXR19762_i | beta-D-glucose + a debranched limit dextrin <-> a limit dextrin with short branches + H2O | intracellular | 3.2.1.33 | - | -
MNXR5372_i | H(+) + D-xylulose 5-phosphate(2-) + ADP <-> ATP + D-xylulose | intracellular | 2.7.1.17 | MetaCyc_GHET_509_MONOMER | -
MNXR32942_i | aldehydo-D-xylose <-> D-xylulose | intracellular | 5.3.1.5 | - | -
MNXR61477_i | H2O + an (S)-2-haloacid <-> (R)-2-hydroxyacid + halide | intracellular | 3.8.1.10, 3.8.1.2 | MetaCyc_GHET_1504_MONOMER or MetaCyc_GHET_3152_MONOMER | -
MNXR58824_i | H(+) + D-glycero-beta-D-manno-heptose 1,7-bisphosphate + ADP <-> D-glycero-D-manno-heptose 7-phosphate + ATP | intracellular | 2.7.1.167 | MetaCyc_GHET_360_MONOMER | -
MNXR19002_i: D-glycero-beta-D-manno-heptose-7-phosphate aldose-ketose-isomerase | sedoheptulose 7-phosphate(2-) <-> D-glycero-D-manno-heptose 7-phosphate | intracellular | 5.3.1.28 | MetaCyc_GHET_2400_MONOMER | -
MNXR8758_i: R07408 | 1-pyrroline + H2O <-> 4-ammoniobutanal | intracellular | 1.4.3.10, 1.5.99.6, 2.6.1.82 | - | -
MNXR22022_i | H2O + benzyl-6-hydroxy-2-cyclohexene-on-oyl <-> H(+) + benzyl alcohol + 6-hydroxy-2-cyclohexen-one-carboxylate | intracellular | 3.1.1.1 | MetaCyc_GHET_1345_MONOMER or MetaCyc_GHET_2_MONOMER | -
MNXR22021_i | H2O + salicyl-6-hydroxy-2-cyclohexene-on-oyl <-> H(+) + salicyl alcohol + 6-hydroxy-2-cyclohexen-one-carboxylate | intracellular | 3.1.1.1 | MetaCyc_GHET_1345_MONOMER or MetaCyc_GHET_2_MONOMER | -
MNXR61880_i | protein polypeptide chain + Arg-tRNA(Arg) <-> tRNA(Arg) + a [protein]-L-arginine | intracellular | 2.3.2.8 | MetaCyc_GHET_241_MONOMER | -
MNXR20028_i | a 3'-terminal unsaturated sugar + a 5'-phosphopolynucleotide <-> a DNA containing abasic site | intracellular | 4.2.99.18 | MetaCyc_GHET_2548_MONOMER | -
MNXR24255_i | beta-D-ribose <-> aldehydo-D-ribose | intracellular | - | - | -
MNXR20082_i | H2O + adenosine <-> adenine + aldehydo-D-ribose | intracellular | 3.2.2.7 | - | -
MNXR5507_i | H2O + cytidine <-> aldehydo-D-ribose + cytosine | intracellular | 3.2.2.- | - | -
MNXR22786_i | H(+) + ribose-1-arsenate + dihydrolipoate <-> lipoate + aldehydo-D-ribose + arsenite(1-) | intracellular | - | MetaCyc_GHET_2863_MONOMER | -
MNXR6175_i | H2O + uridine <-> uracil + aldehydo-D-ribose | intracellular | 3.2.2.3 | - | -
MNXR24028_i | H2O + arsenite(1-) + an oxidized glutaredoxin <-> a reduced glutaredoxin + arsenate(2-) | intracellular | 1.20.4.1 | MetaCyc_GHET_2863_MONOMER | -
MNXR2316_i | (6R)-5,10-methenyltetrahydrofolate + ADP + phosphate <-> (6S)-5-formyltetrahydrofolate(2-) + ATP | intracellular | 6.3.3.2 | MetaCyc_GHET_2541_MONOMER | -
MNXR58306_i | H2O + (24E)-3alpha,7alpha,12alpha-trihydroxy-5beta-cholest-24-en-26-oyl-CoA <-> (24R,25R)-3α,7α,12α,24-tetrahydroxy-5β-cholestanoyl CoA | intracellular | 4.2.1.107 | MetaCyc_GHET_2628_MONOMER | -
MNXR24190_i | a 3' half-tRNA molecule with a hydroxyl on its 5' end <-> a ligated tRNA | intracellular | 6.5.1.- | MetaCyc_GHET_1818_MONOMER | -
MNXR965_i: Adenosine 3',5'-bisphosphate 3'-phosphohydrolase | H2O + adenosine 3',5'-bisphosphate <-> AMP + phosphate | intracellular | 3.1.3.7 | MetaCyc_GHET_1220_MONOMER | -
MNXR20822_i | a (R)-3-hydroxycerotoyl-[acp] <-> a trans-hexacos-2-enoyl-[acp] + H2O | intracellular | 2.3.1.- | - | -
MNXR24138_i | a DNA containing a apyrimidinic site <-> a damaged DNA pyrimidine | intracellular | 4.2.99.18 | MetaCyc_GHET_2548_MONOMER | -
MNXR63785_i | H(+) + UDP + alpha,alpha-trehalose <-> D-glucopyranose + UDP-D-glucose(2-) | intracellular | - | MetaCyc_GHET_2989_MONOMER | -
MNXR62592_i | alpha-maltotriose + glucan <-> D-glucopyranose + glucan | intracellular | 2.4.1.25 | MetaCyc_GHET_2992_MONOMER | -
MNXR62565_i | starch + H2O <-> D-glucopyranose + linear maltodextrin + beta-maltose | intracellular | 3.2.1.- | MetaCyc_GHET_2988_MONOMER | -
MNXR59286_i: 1,4-alpha-D-Glucan:orthophosphate alpha-D-glucosyltransferase | linear maltodextrin + phosphate <-> linear maltodextrin + alpha-D-glucose 1-phosphate(2-) | intracellular | 2.4.1.1 | MetaCyc_GHET_133_MONOMER | -
MNXR62566_i | linear maltodextrin + alpha-D-glucose <-> linear maltodextrin + beta-maltose | intracellular | 2.4.1.25 | MetaCyc_GHET_2992_MONOMER | -
MNXR63227_i | H2O + glycogen <-> linear maltodextrin | intracellular | 3.2.1.68 | MetaCyc_GHET_2991_MONOMER | -
MNXR61837_i | linear maltodextrin <-> a maltooligosyl-trehalose | intracellular | 5.4.99.15 | - | -
MNXR61690_i | alpha,alpha-trehalose + linear maltodextrin <-> a maltooligosyl-trehalose | intracellular | 3.2.1.141 | MetaCyc_GHET_2988_MONOMER | -
MNXR39730_i | beta-D-glucose + alpha-maltotetraose <-> alpha-maltotriose + beta-maltose | intracellular | 2.4.1.25 | MetaCyc_GHET_2992_MONOMER | -
MNXR36980_i | alpha,alpha-trehalose <-> beta-maltose | intracellular | 5.4.99.16 | MetaCyc_GHET_2989_MONOMER | -
MNXR61672_i | starch + H2O <-> glucose + beta-maltose | intracellular | 3.2.1.1 | MetaCyc_GHET_2988_MONOMER | -
MNXR39720_i | H2O + alpha-maltotriose <-> beta-maltose + alpha-D-glucose | intracellular | 3.2.1.20 | MetaCyc_GHET_2989_MONOMER | -
MNXR63885_i | phosphate + alpha-D-glucose <-> alpha-D-glucose 1-phosphate(2-) + alpha-D-glucose | intracellular | 2.4.1.1 | MetaCyc_GHET_133_MONOMER | -
MNXR22483_i | a long-linear glucan + alpha-D-glucose <-> a short glucan | intracellular | 2.4.1.25 | MetaCyc_GHET_2992_MONOMER | -
MNXR22480_i | H2O + a long-linear glucan <-> a short glucan | intracellular | 3.2.1.1 | MetaCyc_GHET_2988_MONOMER | -
MNXR33869_i: alpha,alpha-trehalose:phosphate alpha-D-glucosyltransferase | alpha,alpha-trehalose + phosphate <-> alpha-D-glucose 1-phosphate(2-) + alpha-D-glucose | intracellular | 2.4.1.231 | MetaCyc_GHET_2989_MONOMER | -
MNXR14470_i | H2O + nigerose <-> 2 alpha-D-glucose | intracellular | 3.2.1.-, 3.2.1.20, 3.2.1.3 | MetaCyc_GHET_3188_MONOMER or MetaCyc_GHET_887_MONOMER | -
MNXR61970_i | alpha-D-glucose <-> glycogen | intracellular | 2.4.1.18 | MetaCyc_GHET_2990_MONOMER | -
MNXR37145_i | alpha-maltotetraose + alpha-D-glucose 1-phosphate(2-) <-> glycogen + phosphate | intracellular | 2.4.1.1 | MetaCyc_GHET_133_MONOMER | -
MNXR61973_i | limit dextrin + alpha-D-glucose 1-phosphate(2-) <-> glycogen + phosphate | intracellular | 2.4.1.1 | MetaCyc_GHET_133_MONOMER | -
MNXR61734_i | H2O + alpha-D-glucose <-> alpha-maltohexaose + alpha-D-glucose | intracellular | 3.2.1.1, 3.2.1.98 | MetaCyc_GHET_2988_MONOMER | -
MNXR61972_i | ADP + alpha-D-glucose <-> ADP-D-glucose + alpha-D-glucose | intracellular | 2.4.1.21 | MetaCyc_GHET_135_MONOMER | -
MNXR61869_i | H2O + alpha-D-glucose <-> alpha-maltopentaose + alpha-D-glucose | intracellular | 3.2.1.1 | MetaCyc_GHET_2988_MONOMER | -
MNXR37629_i | a long-linear glucan + phosphate <-> a long-linear glucan + alpha-D-glucose 1-phosphate(2-) | intracellular | 2.4.1.1 | MetaCyc_GHET_133_MONOMER | -
MNXR37839_i | alpha-D-glucose 1-phosphate(2-) <-> a debranched limit dextrin + phosphate | intracellular | 2.4.1.1 | MetaCyc_GHET_133_MONOMER | -
MNXR63884_i | H2O + limit dextrin <-> alpha-maltotetraose + a debranched limit dextrin | intracellular | 3.2.1.33 | MetaCyc_GHET_2991_MONOMER | -
MNXR39737_i | alpha-maltotriose + alpha-D-glucose 1-phosphate(2-) <-> alpha-maltotetraose + phosphate | intracellular | 2.4.1.1 | MetaCyc_GHET_133_MONOMER | -
MNXR37313_i | beta-D-glucose 1-phosphate(2-) <-> alpha-D-glucose 1-phosphate(2-) | intracellular | - | - | -
MNXR37560_i | a linear malto-oligosaccharide + phosphate <-> a linear malto-oligosaccharide + alpha-D-glucose 1-phosphate(2-) | intracellular | 2.4.1.1 | MetaCyc_GHET_133_MONOMER | -
MNXR61899_i | cellulose + UDP <-> cellulose + UDP-D-glucose(2-) | intracellular | 2.4.1.12 | MetaCyc_GHET_576_MONOMER | -
MNXR49662_i | cellodextrin <-> cellulose + H2O | intracellular | 3.2.1.4 | MetaCyc_GHET_3188_MONOMER or MetaCyc_GHET_887_MONOMER or MetaCyc_GHET_577_MONOMER | -
MNXR63367_i | a glucosylated glycogenin + UDP <-> a glucosylated glycogenin + UDP-D-glucose(2-) | intracellular | 2.4.1.11 | MetaCyc_GHET_135_MONOMER | -
MNXR62919_i | H2O + phosphatidylglycerophosphate (1-octadecenoyl(9Z), 2-palmitoyl) <-> phosphate + 1-18:1-2-16:0-phosphatidylglycerol | intracellular | 3.1.3.27 | MetaCyc_GHET_1944_MONOMER | -
MNXR22237_i | H2O + an all-trans-retinyl ester <-> oleate + all-trans-retinol | intracellular | 3.1.1.1 | MetaCyc_GHET_1345_MONOMER or MetaCyc_GHET_2_MONOMER | -
MNXR62631_i | H2O + a dietary all-trans-retinyl ester <-> oleate + all-trans-retinol | intracellular | 3.1.1.3 | MetaCyc_GHET_2173_MONOMER | -
MNXR24206_i | an insertion sequence element IS30 <-> an insertion sequence IS30 with integrated transposon | intracellular | 2.7.7.- | MetaCyc_GHET_3650_MONOMER or MetaCyc_GHET_3667_MONOMER or MetaCyc_GHET_3669_MONOMER or MetaCyc_GHET_3523_MONOMER or MetaCyc_GHET_3167_MONOMER or MetaCyc_GHET_3168_MONOMER or MetaCyc_GHET_3212_MONOMER or MetaCyc_GHET_3227_MONOMER or MetaCyc_GHET_3255_MONOMER or MetaCyc_GHET_3263_MONOMER or MetaCyc_GHET_3302_MONOMER or MetaCyc_GHET_3337_MONOMER or MetaCyc_GHET_101_MONOMER or MetaCyc_GHET_397_MONOMER or MetaCyc_GHET_2351_MONOMER or MetaCyc_GHET_2389_MONOMER | -
MNXR9565_i | H(+) + H2O + guanidine + (S)-1-pyrroline-5-carboxylate <-> H(+) + N(omega)-hydroxyarginine | intracellular | 1.14.11.34 | - | -
MNXR22400_i | cyclic- 3,4-O-oxalyl-L-threonate <-> cyclic-2,3-O-oxalyl-L-threonate | intracellular | - | - | -
MNXR62415_i | H2O + an N-acetyl-D-galactosalaminyl-[glycoprotein] <-> Polysaccharide + N-acetyl-beta-D-galactosamine | intracellular | 3.2.1.52 | MetaCyc_GHET_966_MONOMER | -
MNXR20373_i | H(+) + alpha-D-galactose 1-phosphate(2-) + ADP <-> ATP + alpha-D-galactose | intracellular | 2.7.1.6 | - | -
MNXR8754_i | beta-D-galactose <-> alpha-D-galactose | intracellular | 5.1.3.3, 5.1.3.- | MetaCyc_GHET_1050_MONOMER | -
MNXR61929_i | cyclobutadipyrimidine <-> DNA-Adjacent-Pyrimidines | intracellular | 4.1.99.3 | MetaCyc_GHET_1638_MONOMER or MetaCyc_GHET_2383_MONOMER | -
MNXR22398_i | 2,3-diketogulonate <-> 2-carboxy-L-xylonolactone | intracellular | - | - | -
MNXR22399_i | H2O + 2-carboxy-L-xylonolactone <-> H(+) + 2-carboxy-L-threo-pentonate | intracellular | - | - | -
MNXR24228_i | GlcNAc-1,6-anhMurNAc-L-Ala-γ-D-Glu-DAP-D-Ala + H2O <-> N-acetyl-β-D-glucosamine(anhydrous)-N-acetylmuramate + L-alanyl-gamma-D-glutamyl-meso-diaminopimelate-D-alanine | intracellular | 3.5.1.28 | MetaCyc_GHET_2937_MONOMER or MetaCyc_GHET_2064_MONOMER | -
MNXR63890_i | N-acetyl-beta-D-glucosamine + 1,6-anhydro-N-acetyl-beta-muramate <-> N-acetyl-β-D-glucosamine(anhydrous)-N-acetylmuramate + H2O | intracellular | 3.2.1.52 | MetaCyc_GHET_966_MONOMER | -
MNXR62109_i | H(+) + 5-dehydro-2-deoxy-D-gluconate <-> H(+) + 3D-3,5/4-trihydroxycyclohexane-1,2-dione + H2O | intracellular | 3.7.1.- | - | -
MNXR56795_i | H(+) + 3D-3,5/4-trihydroxycyclohexane-1,2-dione + H2O <-> 2D-2,3,5/4,6-pentahydroxycyclohexanone | intracellular | 4.2.1.44 | MetaCyc_GHET_2365_MONOMER | -
MNXR62226_i | glycolaldehyde + 2-amino-6-(hydroxymethyl)-7,8-dihydropteridin-4-ol <-> 7,8-dihydromonapterin | intracellular | 4.1.2.25 | MetaCyc_GHET_2528_MONOMER | -
MNXR35772_i: Aliphatic amide hydro-lyase | H2O + a nitrile <-> fatty amide | intracellular | 4.2.1.84 | MetaCyc_GHET_1094_MONOMER | -
MNXR61712_i | an N-acetyl-β-D-hexosaminide + H2O <-> an N-acetyl-β-D-hexosamine + A | intracellular | 3.2.1.52 | MetaCyc_GHET_966_MONOMER | -
MNXR19895_i | a plasmin <-> a plasminogen | intracellular | 3.4.21.68, 3.4.21.73 | MetaCyc_GHET_1703_MONOMER | -
MNXR20475_i | H(+) + a kanamycin-3-phosphate + ADP <-> kanamycins + ATP | intracellular | 2.7.1.95 | MetaCyc_GHET_2149_MONOMER | -
MNXR61873_i | H2O + N-substituted aminoacyl-tRNA <-> an N-substituted amino acid + polynucleotide | intracellular | 3.1.1.29 | MetaCyc_GHET_1699_MONOMER | -
MNXR59540_i: L-Leucyl-tRNA:protein leucyltransferase | Leu-tRNA(Leu) + protein polypeptide chain <-> L-leucyl-protein + polynucleotide | intracellular | 2.3.2.6 | MetaCyc_GHET_690_MONOMER | -
MNXR22478_i | starch + H2O <-> a large-branched glucan | intracellular | 3.2.1.1 | MetaCyc_GHET_2988_MONOMER | -
MNXR56429_i | H(+) + serine zwitterion + phosphate <-> H(+) + O-phosphonatooxyserine(2-) + H2O | intracellular | 3.1.3.3 | MetaCyc_GHET_2887_MONOMER | -
MNXR62606_i | H2O + Asn-tRNA(Asn) <-> 2 H(+) + L-asparagine zwitterion + tRNA(Asn) | intracellular | 3.1.1.29 | MetaCyc_GHET_1699_MONOMER | -
RXN-13908 | 10-formyltetrahydrofolate-4a-carbinolamine: C20H21N7O8 <-> q-10-formyldihydrofolate: C20H19N7O7 + H2O | intracellular | - | MetaCyc_GHET_782_MONOMER | -
MNXR24544_i | a (R)-3-hydroxylignoceroyl-[acp] <-> a trans-tetracos-2-enoyl-[acp] + H2O | intracellular | 2.3.1.- | - | -
MNXR24256_i | beta-L-rhamnopyranose <-> alpha-L-rhamnopyranose | intracellular | 5.1.3.-, 5.1.3.n3 | MetaCyc_GHET_3035_MONOMER | -
MNXR63873_i | single-stranded DNA <-> a short RNA Segment | intracellular | 2.7.7.- | MetaCyc_GHET_873_MONOMER | -
MNXR19655_i | DNA combined with exogenous DNA to form a recombinational junction <-> resolution of recombinational junction formation of two intact strands | intracellular | 3.1.22.4 | MetaCyc_GHET_885_MONOMER or MetaCyc_GHET_2957_MONOMER or MetaCyc_GHET_2959_MONOMER or MetaCyc_GHET_3381_MONOMER | -
MNXR59230_i: aryl-sulfate sulfohydrolase | H(+) + phenol + sulfate <-> aryl sulfate + H2O | intracellular | 3.1.6.1 | MetaCyc_GHET_1020_MONOMER | -
MNXR20037_i | a cis-Δ3-decenoyl-[acp] <-> a trans-Δ2-decenoyl-[acp] | intracellular | 5.3.3.14 | - | -
MNXR20666_i | H2O + a protein-L-tyrosine phosphate <-> a [protein]-L-tyrosine + phosphate | intracellular | 3.1.3.48 | MetaCyc_GHET_178_MONOMER or MetaCyc_GHET_1032_MONOMER | -
MNXR19561_i | H(+) + ADP + a protein-L-tyrosine phosphate <-> ATP + a [protein]-L-tyrosine | intracellular | 2.7.10.1, 2.7.10.2 | MetaCyc_GHET_1544_MONOMER | -
MNXR300_i: D-arabinose-5-phosphate aldose-ketose-isomerase | D-arabinose 5-phosphate <-> D-ribulose 5-phosphate(2-) | intracellular | 5.3.1.13 | MetaCyc_GHET_1694_MONOMER | -
MNXR24324_i | AMP + RNase II substrate with no poly-A tail <-> RNase II poly-A substrate mRNA | intracellular | 3.1.13.1 | MetaCyc_GHET_395_MONOMER or MetaCyc_GHET_37_MONOMER | -
MNXR726_i: ATP:1,6-anhydro-N-acetylmuramate 6-phosphotransferase | H2O + 1,6-anhydro-N-acetyl-beta-muramate + ATP <-> H(+) + N-acetyl-beta-muramate 6-phosphate + ADP | intracellular | 2.7.1.170 | MetaCyc_GHET_738_MONOMER | -
MNXR62102_i | ATP + cob(I)yrinate a,c-diamide <-> adenosylcob(III)yrinate a,c-diamide + triphosphate(4-) | intracellular | 2.5.1.17 | MetaCyc_GHET_1558_MONOMER | -
MNXR24494_i | a (R)-3-hydroxyarachidoyl-[acp] <-> a trans-eicos-2-enoyl-[acp] + H2O | intracellular | 2.3.1.- | - | -
MNXR20312_i | a protein with oxidized disulfide bonds <-> a protein with reduced sulfide groups | intracellular | - | MetaCyc_GHET_982_MONOMER or MetaCyc_GHET_2813_MONOMER | -
MNXR59119_i: ATP:protein phosphotransferase | ATP + protein polypeptide chain <-> a phosphoprotein + ADP | intracellular | 2.7.1.13, 2.7.11.1, 2.7.11.10, 2.7.11.11, 2.7.11.12, 2.7.11.13, 2.7.11.17, 2.7.11.21, 2.7.11.22, 2.7.11.24, 2.7.11.25, 2.7.11.30, 2.7.11.8, 2.7.11.9, 2.7.12.1, 2.7.12.2 | MetaCyc_GHET_454_MONOMER or MetaCyc_GHET_2135_MONOMER | -
MNXR63918_i | H2O + 3-trans,5-cis-tetradecadienoyl-CoA <-> H(+) + CoA + 3-trans,5-cis-tetradecadienoate | intracellular | 3.1.2.- | - | -
MNXR48354_i | a tRNA pseudouridine38-40 <-> a tRNA uridine38-40 | intracellular | 5.4.99.12 | MetaCyc_GHET_448_MONOMER or MetaCyc_GHET_418_MONOMER | -
MNXR63919_i | 3-trans,5-cis-tetradecadienoyl-CoA <-> 2-trans,5-cis-tetradecadienoyl-CoA | intracellular | - | - | -
MNXR24269_i | H2O + 2-trans,5-cis-tetradecadienoyl-CoA <-> 3-hydroxy-5-cis-tetradecenoyl-CoA | intracellular | - | MetaCyc_GHET_375_MONOMER or MetaCyc_GHET_631_MONOMER or MetaCyc_GHET_680_MONOMER or MetaCyc_GHET_1469_MONOMER or MetaCyc_GHET_1536_MONOMER or MetaCyc_GHET_1741_MONOMER or MetaCyc_GHET_2802_MONOMER | -
MNXR20792_i | (S)-4,5-dihydroxypentane-2,3-dione <-> (2S,4S)-2-methyl-2,4-dihydroxydihydrofuran-3-one | intracellular | - | - | -
MNXR20794_i | H2O + (2S,4S)-2-methyl-2,4-dihydroxydihydrofuran-3-one <-> (2S,4S)-2-methyl-2,3,3,4-tetrahydroxytetrahydrofuran | intracellular | - | - | -
MNXR24194_i | a DNA segment <-> a DNA segment in reverse orientation | intracellular | 5.99.1.- | MetaCyc_GHET_709_MONOMER | -
MNXR62778_i | H(+) + H2O + N-methylmyosmine <-> H(+) + pseudooxynicotine | intracellular | - | - | -
MNXR20567_i | H(+) + N-acetyl-D-glucosamine 6-phosphate + ADP <-> N-acetyl-beta-D-glucosamine + ATP | intracellular | 2.7.1.59 | - | -
MNXR61838_i | ATP + double-stranded DNA <-> a negatively supercoiled DNA + ADP + phosphate | intracellular | 5.99.1.3 | MetaCyc_GHET_1196_MONOMER or MetaCyc_GHET_1225_MONOMER or MetaCyc_GHET_2939_MONOMER | -
MNXR20040_i | a negatively supercoiled DNA <-> a relaxed DNA | intracellular | 5.99.1.2 | MetaCyc_GHET_29_MONOMER or MetaCyc_GHET_739_MONOMER | -
MNXR49336_i | peptidylproline (ω = 180) <-> peptidylproline (ω = 0) | intracellular | 5.2.1.8 | MetaCyc_GHET_1608_MONOMER | -
MNXR61487_i | a DNA containing 6-O-methylguanine + peptidyl-cysteine <-> DNA (without 6-O-methylguanine) + a protein-S-methyl-L-cysteine | intracellular | 2.1.1.63 | MetaCyc_GHET_410_MONOMER or MetaCyc_GHET_1562_MONOMER | -
MNXR63859_i | double-stranded DNA <-> a 5'-phosphooligonucleotide | intracellular | 3.1.11.5 | MetaCyc_GHET_3640_MONOMER or MetaCyc_GHET_2470_MONOMER or MetaCyc_GHET_3595_MONOMER or MetaCyc_GHET_3327_MONOMER | -
MNXR62124_i | (S)-4,5-dihydroxypentane-2,3-dione <-> (2R,4S)-2-methyl-2,4-dihydroxydihydrofuran-3-one | intracellular | - | - | -
MNXR62125_i | H2O + (2R,4S)-2-methyl-2,4-dihydroxydihydrofuran-3-one <-> (2R,4S)-2-methyltetrahydrofuran-2,3,3,4-tetrol | intracellular | - | - | -
MNXR19906_i | cleaved repressor LexA <-> repressor LexA | intracellular | 3.4.21.88 | MetaCyc_GHET_2935_MONOMER | -
MNXR23441_i | 6 H(+) + 5-hydroxy-6-methylpyridine-3,4-dicarboxylate <-> 5-formyl-3-hydroxy-2-methylpyidine-4-carboxylate + H2O | intracellular | - | - | -
MNXR23442_i | H(+) + 4-pyridoxate <-> 5-formyl-3-hydroxy-2-methylpyidine-4-carboxylate | intracellular | - | - | -
RXN-14006 | S-methyl-5-thio-D-ribulose 1-phosphate(2-) <-> 1-methylthio-xylulose 5-phosphate: C6H11O7PS | intracellular | - | - | -
MNXR63871_i | ADP + single-stranded DNA + phosphate <-> a supercoiled duplex DNA + ATP | intracellular | - | MetaCyc_GHET_3349_MONOMER or MetaCyc_GHET_221_MONOMER or MetaCyc_GHET_533_MONOMER or MetaCyc_GHET_807_MONOMER or MetaCyc_GHET_2138_MONOMER or MetaCyc_GHET_2925_MONOMER | -
MNXR20621_i | 2 H2O + 2 a phenoxyl radical of a phenolic donor <-> a phenolic donor + hydrogen peroxide | intracellular | 1.11.1.7 | MetaCyc_GHET_3002_MONOMER | -
BIOMASS_REACTION | glycine + L-tyrosine zwitterion + L-aspartate(1-) + L-lysinium(1+) + L-threonine zwitterion + L-isoleucine zwitterion + L-leucine zwitterion + L-valine zwitterion + L-argininium(1+) + L-asparagine zwitterion + glutamate(1-) + L-glutamine zwitterion + L-proline + L-histidine zwitterion + L-alanine zwitterion + L-serine + L-cysteine zwitterion + L-methionine zwitterion + L-phenylalanine + L-tryptophan zwitterion + AMP + GMP(3-) + CMP + UMP(2-) + dAMP + dGMP(2-) + dCMP(2-) + dTMP + glycogen + ATP -> ADP + phosphate + biomass | biomass | - | - | -
MNXR63593_i | hydrogen peroxide + 2 Betanidin <-> betanidin quinone + 2 H2O + Betanidin | intracellular | 1.11.1.7 | MetaCyc_GHET_3002_MONOMER | -
MNXR20651_i | ATP + long chain polyphosphate <-> long chain polyphosphate + ADP | intracellular | 2.7.4.1 | MetaCyc_GHET_2582_MONOMER | -
MNXR20759_i | H(+) + 5-(methylsulfanyl)-2,3-dioxopentyl phosphate(2-) <-> 5-(methylsulfanyl)-2,3-dioxopentyl phosphate(2-) | intracellular | 5.3.2.5 | MetaCyc_GHET_19_MONOMER | -
MNXR19827_i | polypeptide <-> 2 polypeptide | intracellular | 3.4.11.-, 3.4.11.2, 3.4.21.- | MetaCyc_GHET_2141_MONOMER | -
MNXR62052_i | a 2-deoxy-D-ribosyl-base + nucleobase <-> a 2-deoxy-D-ribosyl-base + nucleobase | intracellular | 2.4.2.6 | MetaCyc_GHET_3417_MONOMER or MetaCyc_GHET_2838_MONOMER | -